Pathway: Lipoic acid metabolism - Mucilaginibacter gossypii
KEGG pathway mgos00785
Organism: Mucilaginibacter gossypii (Prokaryotes > Bacteria > Bacteroidota > Mucilaginibacter)
Derived from the reference map by orthology, which does not show that the pathway is active here.
Class: Metabolism > Metabolism of cofactors and vitamins

## Pyruvate oxidation, pyruvate => acetyl-CoA (module M00307, complete in this genome)
1) Pyruvate + Thiamin diphosphate => 2-(alpha-Hydroxyethyl)thiamine diphosphate. Pyruvate + Thiamin diphosphate <=> 2-(alpha-Hydroxyethyl)thiamine diphosphate + CO2 (R00014, EC 1.2.4.1). Catalysed by pyruvate dehydrogenase E1 component subunit alpha: pdhA (DIU38_029190); pyruvate dehydrogenase E1 component subunit beta: DIU38_029005.
2) 2-(alpha-Hydroxyethyl)thiamine diphosphate + Enzyme N6-(lipoyl)lysine <=> [Dihydrolipoyllysine-residue acetyltransferase] S-acetyldihydrolipoyllysine + Thiamin diphosphate (R03270, EC 1.2.4.1). Catalysed by pyruvate dehydrogenase E1 component subunit alpha: pdhA; pyruvate dehydrogenase E1 component subunit beta: DIU38_029005.
3) [Dihydrolipoyllysine-residue acetyltransferase] S-acetyldihydrolipoyllysine => Acetyl-CoA + Enzyme N6-(dihydrolipoyl)lysine. Acetyl-CoA + Enzyme N6-(dihydrolipoyl)lysine <=> CoA + [Dihydrolipoyllysine-residue acetyltransferase] S-acetyldihydrolipoyllysine (R02569, EC 2.3.1.12). Catalysed by pyruvate dehydrogenase E2 component (dihydrolipoyllysine-residue acetyltransferase): DIU38_029195.
  Alternative to steps 1-3: Pyruvate => Acetyl-CoA. Pyruvate + CoA + NAD+ <=> Acetyl-CoA + CO2 + NADH + H+ (R00209, EC 1.2.1.104). Catalysed by pyruvate dehydrogenase E1 component subunit alpha: pdhA; pyruvate dehydrogenase E1 component subunit beta: DIU38_029005; dihydrolipoyl dehydrogenase: lpdA (DIU38_003685), lpdA (DIU38_030930); pyruvate dehydrogenase E2 component (dihydrolipoyllysine-residue acetyltransferase): DIU38_029195.
4) Enzyme N6-(dihydrolipoyl)lysine <=> Enzyme N6-(lipoyl)lysine. Enzyme N6-(dihydrolipoyl)lysine + NAD+ <=> Enzyme N6-(lipoyl)lysine + NADH + H+ (R07618, EC 1.8.1.4). Catalysed by dihydrolipoyl dehydrogenase: lpdA.

## Lipoic acid biosynthesis, plants and bacteria, octanoyl-ACP => dihydrolipoyl-E2/H (module M00881, complete in this genome)
1) Octanoyl-[acp] => [Lipoyl-carrier protein E2]-N6-octanoyl-L-lysine. Octanoyl-[acp] + Lipoyl-carrier protein E2 <=> [Lipoyl-carrier protein E2]-N6-octanoyl-L-lysine + Acyl-carrier protein (R12427, EC 2.3.1.181). Catalysed by lipoyl(octanoyl) transferase: lipB (DIU38_029335).
2) [Lipoyl-carrier protein E2]-N6-octanoyl-L-lysine => Enzyme N6-(dihydrolipoyl)lysine. [Lipoyl-carrier protein E2]-N6-octanoyl-L-lysine + [Fe-S] cluster scaffold protein carrying a [4Fe-4S]2+ cluster + 2 S-Adenosyl-L-methionine + 2 Reduced [2Fe-2S] ferredoxin + 8 H+ <=> Enzyme N6-(dihydrolipoyl)lysine + [Fe-S] cluster scaffold protein + 2 Hydrogen sulfide + 4 Fe2+ + 2 L-Methionine + 2 5'-Deoxyadenosine + 2 Oxidized [2Fe-2S] ferredoxin (R12423, EC 2.8.1.8). Catalysed by lipoyl synthase: lipA (DIU38_022210).
3) From the substrate of step 1: Octanoyl-[acp] => [Glycine cleavage system H]-N6-octanoyl-L-lysine. Octanoyl-[acp] + Glycine cleavage system H <=> [Glycine cleavage system H]-N6-octanoyl-L-lysine + Acyl-carrier protein (R12428, EC 2.3.1.181). Catalysed by lipoyl(octanoyl) transferase: lipB.
4) [Glycine cleavage system H]-N6-octanoyl-L-lysine => Dihydrolipoylprotein. [Glycine cleavage system H]-N6-octanoyl-L-lysine + [Fe-S] cluster scaffold protein carrying a [4Fe-4S]2+ cluster + 2 S-Adenosyl-L-methionine + 2 Reduced [2Fe-2S] ferredoxin + 8 H+ <=> Dihydrolipoylprotein + [Fe-S] cluster scaffold protein + 2 Hydrogen sulfide + 4 Fe2+ + 2 L-Methionine + 2 5'-Deoxyadenosine + 2 Oxidized [2Fe-2S] ferredoxin (R12424, EC 2.8.1.8). Catalysed by lipoyl synthase: lipA.

## Glycine cleavage system (module M00621, complete in this genome)
1) Glycine + Lipoylprotein <=> [Protein]-S8-aminomethyldihydrolipoyllysine + CO2 (R03425, EC 1.4.4.2). Catalysed by glycine cleavage system P protein (glycine dehydrogenase): gcvP (DIU38_019920).
2) [Protein]-S8-aminomethyldihydrolipoyllysine + Tetrahydrofolate <=> Dihydrolipoylprotein + 5,10-Methylenetetrahydrofolate + Ammonia (R04125, EC 2.1.2.10). Catalysed by glycine cleavage system T protein (aminomethyltransferase): gcvT (DIU38_029710).
3) Dihydrolipoylprotein <=> Lipoylprotein. Dihydrolipoylprotein + NAD+ <=> Lipoylprotein + NADH + H+ (R03815, EC 1.8.1.4). Catalysed by dihydrolipoyl dehydrogenase: lpdA.
4) From the substrate of step 2: Glycine + Tetrahydrofolate => Ammonia + 5,10-Methylenetetrahydrofolate. Glycine + Tetrahydrofolate + NAD+ <=> 5,10-Methylenetetrahydrofolate + Ammonia + CO2 + NADH + H+ (R01221, EC 1.4.1.27). Catalysed by glycine cleavage system P protein (glycine dehydrogenase): gcvP; dihydrolipoyl dehydrogenase: lpdA; glycine cleavage system T protein (aminomethyltransferase): gcvT; glycine cleavage system H protein: gcvH (DIU38_008475), gcvH (DIU38_028330).

## Further reactions
  2-Oxoglutarate + Thiamin diphosphate => 3-Carboxy-1-hydroxypropyl-ThPP. 2-Oxoglutarate + Thiamin diphosphate <=> 3-Carboxy-1-hydroxypropyl-ThPP + CO2 (R00621, EC 1.2.4.2). Catalysed by 2-oxoglutarate dehydrogenase E1 component: DIU38_021135.
  3-Carboxy-1-hydroxypropyl-ThPP + Enzyme N6-(lipoyl)lysine <=> [Dihydrolipoyllysine-residue succinyltransferase] S-succinyldihydrolipoyllysine + Thiamin diphosphate (R03316, EC 1.2.4.2). Catalysed by 2-oxoglutarate dehydrogenase E1 component: DIU38_021135.
  Links Thiamin diphosphate + 3-Methyl-2-oxobutanoic acid and 2-Methyl-1-hydroxypropyl-ThPP. 3-Methyl-2-oxobutanoic acid + Thiamin diphosphate <=> 2-Methyl-1-hydroxypropyl-ThPP + CO2 (R07599, EC 1.2.4.4). Catalysed by 2-oxoisovalerate dehydrogenase E1 component: DIU38_029040.
  Links 2-Methyl-1-hydroxypropyl-ThPP + Enzyme N6-(lipoyl)lysine and Thiamin diphosphate + [Dihydrolipoyllysine-residue (2-methylpropanoyl)transferase] S-(2-methylpropanoyl)dihydrolipoyllysine. 2-Methyl-1-hydroxypropyl-ThPP + Enzyme N6-(lipoyl)lysine <=> [Dihydrolipoyllysine-residue (2-methylpropanoyl)transferase] S-(2-methylpropanoyl)dihydrolipoyllysine + Thiamin diphosphate (R07600, EC 1.2.4.4). Catalysed by 2-oxoisovalerate dehydrogenase E1 component: DIU38_029040.
  Links Thiamin diphosphate + 4-Methyl-2-oxopentanoate and 3-Methyl-1-hydroxybutyl-ThPP. 4-Methyl-2-oxopentanoate + Thiamin diphosphate <=> 3-Methyl-1-hydroxybutyl-ThPP + CO2 (R07601, EC 1.2.4.4). Catalysed by 2-oxoisovalerate dehydrogenase E1 component: DIU38_029040.
  Links 3-Methyl-1-hydroxybutyl-ThPP + Enzyme N6-(lipoyl)lysine and Thiamin diphosphate + [Dihydrolipoyllysine-residue (2-methylpropanoyl)transferase] S-(3-methylbutanoyl)dihydrolipoyllysine. 3-Methyl-1-hydroxybutyl-ThPP + Enzyme N6-(lipoyl)lysine <=> [Dihydrolipoyllysine-residue (2-methylpropanoyl)transferase] S-(3-methylbutanoyl)dihydrolipoyllysine + Thiamin diphosphate (R07602, EC 1.2.4.4). Catalysed by 2-oxoisovalerate dehydrogenase E1 component: DIU38_029040.
  Links Thiamin diphosphate + (S)-3-Methyl-2-oxopentanoic acid and 2-Methyl-1-hydroxybutyl-ThPP. (S)-3-Methyl-2-oxopentanoic acid + Thiamin diphosphate <=> 2-Methyl-1-hydroxybutyl-ThPP + CO2 (R07603, EC 1.2.4.4). Catalysed by 2-oxoisovalerate dehydrogenase E1 component: DIU38_029040.
  Links 2-Methyl-1-hydroxybutyl-ThPP + Enzyme N6-(lipoyl)lysine and Thiamin diphosphate + [Dihydrolipoyllysine-residue (2-methylpropanoyl)transferase] S-(2-methylbutanoyl)dihydrolipoyllysine. 2-Methyl-1-hydroxybutyl-ThPP + Enzyme N6-(lipoyl)lysine <=> [Dihydrolipoyllysine-residue (2-methylpropanoyl)transferase] S-(2-methylbutanoyl)dihydrolipoyllysine + Thiamin diphosphate (R07604, EC 1.2.4.4). Catalysed by 2-oxoisovalerate dehydrogenase E1 component: DIU38_029040.
  [Dihydrolipoyllysine-residue succinyltransferase] S-glutaryldihydrolipoyllysine => Enzyme N6-(dihydrolipoyl)lysine + Glutaryl-CoA. Glutaryl-CoA + Enzyme N6-(dihydrolipoyl)lysine <=> CoA + [Dihydrolipoyllysine-residue succinyltransferase] S-glutaryldihydrolipoyllysine (R02571, EC 2.3.1.61). Catalysed by 2-oxoglutarate dehydrogenase E2 component (dihydrolipoamide succinyltransferase): DIU38_007490, odhB (DIU38_021130).
  [Dihydrolipoyllysine-residue succinyltransferase] S-succinyldihydrolipoyllysine => Succinyl-CoA + Enzyme N6-(dihydrolipoyl)lysine. Succinyl-CoA + Enzyme N6-(dihydrolipoyl)lysine <=> CoA + [Dihydrolipoyllysine-residue succinyltransferase] S-succinyldihydrolipoyllysine (R02570, EC 2.3.1.61). Catalysed by 2-oxoglutarate dehydrogenase E2 component (dihydrolipoamide succinyltransferase): DIU38_007490, odhB.

## Modules complete in this genome
  Glycine cleavage system (M00621)
  Pyruvate oxidation, pyruvate => acetyl-CoA (M00307)
  Lipoic acid biosynthesis, plants and bacteria, octanoyl-ACP => dihydrolipoyl-E2/H (M00881)
